EMBL GEMs Chryseobacterium arachidis DSM 27619: NAD Metabolism
Organism: Chryseobacterium arachidis DSM 27619
6 reactions and 6 genes.
The model file names no subsystems; reactions are grouped by the subsystem or pathway that their identifiers have in BiGG, VMH, KEGG or MetaCyc, so a group may be only a fragment of its pathway.

reaction | equation | compartment | EC | gene rule | PMID
NADS2: Nicotinate-mononucleotide adenylyltransferase | ATP + Deamino-NAD+ + L-Glutamine + H2O -> AMP + L-Glutamate + H+ + NAD+ + Diphosphate | cytosol | 6.3.5.1 | WP_072958863.1 | -
NMNHYD: Nicotinamide ribonucleotide phosphohydrolase | H2O + NMN -> Phosphate + N Ribosylnicotinamide C11H15N2O5 | cytosol | 3.1.3.5 | WP_072955018.1 or WP_072957814.1 or WP_072962992.1 | -
PNP: Purine nucleoside phosphorylase | Phosphate + N Ribosylnicotinamide C11H15N2O5 <-> H+ + Nicotinamide + Alpha-D-Ribose 1-phosphate | cytosol | 2.4.2.1 | WP_072955435.1 or WP_072957653.1 | -
NP1: Nucleotide phosphatase | H+ + Nicotinate + Alpha-D-Ribose 1-phosphate -> Phosphate + Nicotinate D-ribonucleoside | cytosol | 2.4.2.1 | WP_072955435.1 | -
NICRNS: Nicotinate D-ribonucleotide synthase (ATP) | ATP + Nicotinate D-ribonucleoside -> ADP + H+ + Nicotinate D-ribonucleotide | cytosol | 2.7.1.173 | WP_072955018.1 or WP_072957814.1 | -
NT5C: 5'-nucleotidase | H2O + Nicotinate D-ribonucleotide -> Phosphate + Nicotinate D-ribonucleoside | cytosol | 3.1.3.5 | WP_072962992.1 | -

Genes: WP_072958863.1, WP_072955018.1, WP_072957814.1, WP_072962992.1, WP_072955435.1, WP_072957653.1